A KEGG organism pathway
Organism: Streptococcus oralis (Prokaryotes > Bacteria > Bacilli > Streptococcus)
Derived from the reference map by orthology, which does not show that the pathway is active here.

[Reaction sequence 1 (genes listed for only part of it)]
Step 1: L-Aspartate => 4-Phospho-L-aspartate. ATP + L-Aspartate <=> ADP + 4-Phospho-L-aspartate (R00480, EC 2.7.2.4). Catalysed by aspartate kinase: SOR_1610.
Step 2: 4-Phospho-L-aspartate => L-Aspartate 4-semialdehyde. L-Aspartate 4-semialdehyde + Orthophosphate + NADP+ <=> 4-Phospho-L-aspartate + NADPH + H+ (R02291, EC 1.2.1.11). Catalysed by aspartate-semialdehyde dehydrogenase: asd (SOR_1060).
Step 3: L-Aspartate 4-semialdehyde => (2S,4S)-4-Hydroxy-2,3,4,5-tetrahydrodipicolinate. L-Aspartate 4-semialdehyde + Pyruvate <=> (2S,4S)-4-Hydroxy-2,3,4,5-tetrahydrodipicolinate + H2O (R10147, EC 4.3.3.7). Catalysed by 4-hydroxy-tetrahydrodipicolinate synthase: dapA (SOR_1059).
Step 4: (2S,4S)-4-Hydroxy-2,3,4,5-tetrahydrodipicolinate => 2,3,4,5-Tetrahydrodipicolinate. 2,3,4,5-Tetrahydrodipicolinate + NAD+ + H2O <=> (2S,4S)-4-Hydroxy-2,3,4,5-tetrahydrodipicolinate + NADH + H+ (R04198, EC 1.17.1.8). Catalysed by 4-hydroxy-tetrahydrodipicolinate reductase: SOR_0624. Alternatively: 2,3,4,5-Tetrahydrodipicolinate + NADP+ + H2O <=> (2S,4S)-4-Hydroxy-2,3,4,5-tetrahydrodipicolinate + NADPH + H+ (R04199, EC 1.17.1.8). Catalysed by 4-hydroxy-tetrahydrodipicolinate reductase: SOR_0624.
Step 5: 2,3,4,5-Tetrahydrodipicolinate => N-Acetyl-L-2-amino-6-oxopimelate. Reaction R04364. No gene is listed for this step.
Step 6: N-Acetyl-L-2-amino-6-oxopimelate => N6-Acetyl-LL-2,6-diaminoheptanedioate. N6-Acetyl-LL-2,6-diaminoheptanedioate + 2-Oxoglutarate <=> N-Acetyl-L-2-amino-6-oxopimelate + L-Glutamate (R04467, EC 2.6.1.-). Catalysed by aminotransferase: SOR_0032.
Step 7: N6-Acetyl-LL-2,6-diaminoheptanedioate <=> LL-2,6-Diaminoheptanedioate. N6-Acetyl-LL-2,6-diaminoheptanedioate + H2O <=> Acetate + LL-2,6-Diaminoheptanedioate (R02733, EC 3.5.1.47). Catalysed by N-acetyldiaminopimelate deacetylase: dapE (SOR_0129).
Step 8: LL-2,6-Diaminoheptanedioate <=> meso-2,6-Diaminoheptanedioate. Reaction R02735. No gene is listed for this step.
Step 9: meso-2,6-Diaminoheptanedioate => L-Lysine. meso-2,6-Diaminoheptanedioate <=> L-Lysine + CO2 (R00451, EC 4.1.1.20). Catalysed by diaminopimelate decarboxylase: lysA (SOR_0254).

[Reaction sequence 2 (genes listed for only part of it)]
Step 1: L-Aspartate => 4-Phospho-L-aspartate. Reaction R00480 (SOR_1610), as in step 1 of reaction sequence 1.
Step 2: 4-Phospho-L-aspartate => L-Aspartate 4-semialdehyde. Reaction R02291 (asd), as in step 2 of reaction sequence 1.
Step 3: L-Aspartate 4-semialdehyde => (2S,4S)-4-Hydroxy-2,3,4,5-tetrahydrodipicolinate. Reaction R10147 (dapA), as in step 3 of reaction sequence 1.
Step 4: (2S,4S)-4-Hydroxy-2,3,4,5-tetrahydrodipicolinate => 2,3,4,5-Tetrahydrodipicolinate. Reaction R04198 (SOR_0624), as in step 4 of reaction sequence 1. Alternatively: Reaction R04199 (SOR_0624), as in step 4 of reaction sequence 1.
Step 5: 2,3,4,5-Tetrahydrodipicolinate => N-Succinyl-2-L-amino-6-oxoheptanedioate. Succinyl-CoA + 2,3,4,5-Tetrahydrodipicolinate + H2O <=> CoA + N-Succinyl-2-L-amino-6-oxoheptanedioate (R04365, EC 2.3.1.117). Catalysed by 2,3,4,5-tetrahydropyridine-2,6-dicarboxylate N-succinyltransferase: dapD (SOR_0128).
Step 6: N-Succinyl-2-L-amino-6-oxoheptanedioate <=> N-Succinyl-LL-2,6-diaminoheptanedioate. Reaction R04475. No gene is listed for this step.
Step 7: N-Succinyl-LL-2,6-diaminoheptanedioate => LL-2,6-Diaminoheptanedioate. N-Succinyl-LL-2,6-diaminoheptanedioate + H2O <=> Succinate + LL-2,6-Diaminoheptanedioate (R02734, EC 3.5.1.18). Catalysed by succinyl-diaminopimelate desuccinylase: SOR_1831.
Step 8: LL-2,6-Diaminoheptanedioate <=> meso-2,6-Diaminoheptanedioate. Reaction R02735. No gene is listed for this step.
Step 9: meso-2,6-Diaminoheptanedioate => L-Lysine. Reaction R00451 (lysA), as in step 9 of reaction sequence 1.

[Further reactions]
UDP-N-acetylmuramoyl-L-alanyl-gamma-D-glutamyl-meso-2,6-diaminopimelate => UDP-N-acetylmuramoyl-L-alanyl-D-glutamyl-6-carboxy-L-lysyl-D-alanyl-D-alanine. ATP + UDP-N-acetylmuramoyl-L-alanyl-gamma-D-glutamyl-meso-2,6-diaminopimelate + D-Alanyl-D-alanine <=> ADP + Orthophosphate + UDP-N-acetylmuramoyl-L-alanyl-D-glutamyl-6-carboxy-L-lysyl-D-alanyl-D-alanine (R04617, EC 6.3.2.10). Catalysed by UDP-N-acetylmuramoyl-tripeptide--D-alanyl-D-alanine ligase: murF (SOR_0575).
L-Homoserine <=> L-Aspartate 4-semialdehyde. L-Homoserine + NAD+ <=> L-Aspartate 4-semialdehyde + NADH + H+ (R01773, EC 1.1.1.3). Catalysed by homoserine dehydrogenase: thrA (SOR_0767).
L-Homoserine <=> L-Aspartate 4-semialdehyde. L-Homoserine + NADP+ <=> L-Aspartate 4-semialdehyde + NADPH + H+ (R01775, EC 1.1.1.3). Catalysed by homoserine dehydrogenase: thrA.

[Compounds on the reference map, across all species]
Acetyl-CoA; 2-Oxoglutarate; L-Lysine; L-Aspartate; L-Homoserine; 2-Oxoadipate; L-Aspartate 4-semialdehyde; N6-(L-1,3-Dicarboxypropyl)-L-lysine; LL-2,6-Diaminoheptanedioate; meso-2,6-Diaminoheptanedioate; L-2-Aminoadipate; (R)-2-Hydroxybutane-1,2,4-tricarboxylate; 4-Phospho-L-aspartate; L-2-Amino-6-oxoheptanedioate; 2,3,4,5-Tetrahydrodipicolinate; (Z)-But-1-ene-1,2,4-tricarboxylate; L-2-Aminoadipate 6-semialdehyde; N6-Acetyl-LL-2,6-diaminoheptanedioate; N-Succinyl-LL-2,6-diaminoheptanedioate; N-Succinyl-2-L-amino-6-oxoheptanedioate; UDP-N-acetylmuramoyl-L-alanyl-gamma-D-glutamyl-meso-2,6-diaminopimelate; UDP-N-acetylmuramoyl-L-alanyl-D-glutamyl-6-carboxy-L-lysyl-D-alanyl-D-alanine; alpha-Aminoadipoyl-S-acyl enzyme; N-Acetyl-L-2-amino-6-oxopimelate; L-2-Aminoadipate adenylate; Homoisocitrate; L-Pyrrolysine; LysW-gamma-L-alpha-aminoadipate; LysW-gamma-L-alpha-aminoadipyl 6-phosphate; LysW-gamma-L-alpha-aminoadipate 6-semialdehyde; LysW-gamma-L-lysine; (2S,4S)-4-Hydroxy-2,3,4,5-tetrahydrodipicolinate; (2R,3R)-3-Methylornithine; (2R,3R)-3-Methylornithinyl-N6-lysine; (2R,3R)-3-Methylglutamyl-5-semialdehyde-N6-lysine

This pathway is Lysine biosynthesis - Streptococcus oralis.
KEGG pathway sor00300
Class: Metabolism > Amino acid metabolism

[Related pathways]
Glycolysis / Gluconeogenesis; Citrate cycle (TCA cycle); Alanine, aspartate and glutamate metabolism; Glycine, serine and threonine metabolism; Lysine degradation; Peptidoglycan biosynthesis; Pyruvate metabolism
